RNA processing > RNA modification > mRNA methylation > N6-methylated AMP degradation
Chenopodium quinoa, MapMan bin assignment (MapMan store resource 546)

Identifier: 16.2.5.4
Parent bin: RNA processing > RNA modification > mRNA methylation
Child terms with annotated genes: RNA processing > RNA modification > mRNA methylation > N6-methylated AMP degradation > N6-methylated-AMP deaminase (MAPDA/ADAL) (2)

RNA processing > RNA modification > mRNA methylation > N6-methylated AMP degradation > N6-methylated-AMP deaminase (MAPDA/ADAL) (2):
- aur62012674-ra
- aur62021982-ra
